Tyrosine, Tryptophan, and Phenylalanine Metabolism in Geminicoccus roseus DSM 18922
Subsystem of EMBL GEMs Geminicoccus roseus DSM 18922, a genome-scale metabolic model of Geminicoccus roseus DSM 18922. It holds 20 reactions and 27 genes.
The model file names no subsystems; reactions are grouped by the subsystem or pathway that their identifiers have in BiGG, VMH, KEGG or MetaCyc, so a group may be only a fragment of its pathway.

- D-Erythrose 4-phosphate + H2O + Phosphoenolpyruvate -> 2-Dehydro-3-deoxy-D-arabino-heptonate 7-phosphate + Phosphate in the cytosol. 3-deoxy-D-arabino-heptulosonate 7-phosphate synthetase (EC 2.5.1.54), encoded by WP_027132992.1 or WP_027133070.1.
- 2-Dehydro-3-deoxy-D-arabino-heptonate 7-phosphate -> 3-Dehydroquinate + Phosphate in the cytosol. 3-dehydroquinate synthase (EC 4.2.3.4), encoded by WP_027132978.1.
- 3-Dehydroquinate -> 3-Dehydroshikimate + H2O in the cytosol. 3-dehydroquinate dehydratase, irreversible (EC 4.2.1.10), encoded by WP_027134488.1 or WP_027136184.1.
- 3-Dehydroshikimate + H+ + NADPH <-> NADP+ + Shikimate in the cytosol. Shikimate dehydrogenase (EC 1.1.1.282), encoded by WP_027132426.1.
- ATP + Shikimate -> ADP + H+ + Shikimate 5-phosphate in the cytosol. Shikimate kinase (EC 2.7.1.71), encoded by WP_027132979.1.
- Phosphoenolpyruvate + Shikimate 5-phosphate <-> 5-O-(1-Carboxyvinyl)-3-phosphoshikimate + Phosphate in the cytosol. 3-phosphoshikimate 1-carboxyvinyltransferase (EC 2.5.1.19), encoded by WP_035485685.1.
- 5-O-(1-Carboxyvinyl)-3-phosphoshikimate -> Chorismate + Phosphate in the cytosol. Chorismate synthase (EC 4.2.3.5), encoded by WP_027135773.1.
- Chorismate + L-Glutamine -> Anthranilate + L-Glutamate + H+ + Pyruvate in the cytosol. Anthranilate synthase (EC 4.1.3.27), encoded by WP_027134611.1 or (WP_027136065.1 and WP_084507518.1).
- Anthranilate + 5-Phospho-alpha-D-ribose 1-diphosphate -> Diphosphate + N-(5-Phospho-D-ribosyl)anthranilate in the cytosol. Anthranilate phosphoribosyltransferase (EC 2.4.2.18), encoded by WP_027136066.1.
- N-(5-Phospho-D-ribosyl)anthranilate -> 1-(2-Carboxyphenylamino)-1-deoxy-D-ribulose 5-phosphate in the cytosol. Phosphoribosylanthranilate isomerase (irreversible) (EC 5.3.1.24), encoded by WP_027135735.1.
- 1-(2-Carboxyphenylamino)-1-deoxy-D-ribulose 5-phosphate + H+ -> C'-(3-Indolyl)-glycerol 3-phosphate + CO2 + H2O in the cytosol. Indole-3-glycerol-phosphate synthase (EC 4.1.1.48), encoded by WP_027136067.1.
- C'-(3-Indolyl)-glycerol 3-phosphate + L-Serine -> Glyceraldehyde 3-phosphate + H2O + L-Tryptophan in the cytosol. Tryptophan synthase (indoleglycerol phosphate) (EC 4.2.1.20), encoded by WP_027135733.1 and WP_027135734.1.
- C'-(3-Indolyl)-glycerol 3-phosphate -> Glyceraldehyde 3-phosphate + Indole in the cytosol. Tryptophan synthase (indoleglycerol phosphate) (EC 4.2.1.20), encoded by WP_027135733.1.
- Indole + L-Serine -> H2O + L-Tryptophan in the cytosol. Tryptophan synthase (indole) (EC 4.2.1.20), encoded by WP_027135734.1.
- 2-Oxoglutarate + L-Phenylalanine <-> L-Glutamate + Phenylpyruvate in the cytosol. Phenylalanine transaminase (EC 2.6.1.9), encoded by WP_027132679.1 or WP_027133699.1 or WP_027133790.1 or WP_027135648.1 or WP_027135878.1 or WP_027136158.1 or WP_084507576.1.
- 2-Oxoglutarate + L-Tyrosine <-> 3-(4-Hydroxyphenyl)pyruvate + L-Glutamate in the cytosol. Tyrosine transaminase (EC 2.6.1.1, 2.6.1.5, 2.6.1.57), encoded by WP_027133699.1 or WP_027133790.1 or WP_027135878.1 or WP_027136158.1 or WP_084507576.1.
- Chorismate -> Prephenate in the cytosol. Chorismate mutase (EC 5.4.99.5), encoded by WP_027133698.1.
- NAD+ + Prephenate -> 3-(4-Hydroxyphenyl)pyruvate + CO2 + NADH in the cytosol. Prephenate dehydrogenase (EC 1.3.1.12), encoded by WP_035484985.1 or WP_035485685.1.
- H+ + Prephenate -> CO2 + H2O + Phenylpyruvate in the cytosol. Prephenate dehydratase (EC 4.2.1.91), encoded by WP_027133698.1 or WP_051329437.1.
- CoA + Indolepyruvate + Ferredoxin (oxidized form 4:2) <-> CO2 + H+ + Ferredoxin (reduced form 4:2) + S-2-(indol-3-yl)acetyl-CoA in the cytosol. Indolepyruvate ferredoxin oxidoreductase, no gene assigned.

Genes: WP_027136066.1, WP_027134611.1, WP_027136065.1, WP_084507518.1, WP_027133698.1, WP_027135773.1, WP_027132992.1, WP_027133070.1, WP_027132978.1, WP_027134488.1, WP_027136184.1, WP_027136067.1, WP_027132679.1, WP_027133699.1, WP_027133790.1, WP_027135648.1, WP_027135878.1, WP_027136158.1, WP_084507576.1, WP_035484985.1, WP_035485685.1, WP_051329437.1, WP_027135735.1, WP_027132426.1, WP_027132979.1, WP_027135733.1, WP_027135734.1